A KEGG organism pathway
Organism: Enterobacter sp. FY-07 (Prokaryotes > Bacteria > Enterobacteria > Enterobacter)
Projected from a reference pathway through KEGG orthologs, so not all of it need apply to this organism.

## Reactions
- L-Aspartate => 4-Phospho-L-aspartate. ATP + L-Aspartate <=> ADP + 4-Phospho-L-aspartate (R00480, EC 2.7.2.4). Catalysed by aspartate kinase: AKI40_3066, AKI40_4683; bifunctional aspartokinase / homoserine dehydrogenase 1: thrA (AKI40_4265); bifunctional aspartokinase / homoserine dehydrogenase 2: AKI40_4842.
- Sulfate => Adenylyl sulfate. ATP + Sulfate <=> Diphosphate + Adenylyl sulfate (R00529, EC 2.7.7.4). Catalysed by sulfate adenylyltransferase subunit 1: cysN (AKI40_0961); sulfate adenylyltransferase subunit 2: AKI40_0960.
- Pyruvate + L-Aspartate 4-semialdehyde => (2S,4S)-4-Hydroxy-2,3,4,5-tetrahydrodipicolinate. L-Aspartate 4-semialdehyde + Pyruvate <=> (2S,4S)-4-Hydroxy-2,3,4,5-tetrahydrodipicolinate + H2O (R10147, EC 4.3.3.7). Catalysed by 4-hydroxy-tetrahydrodipicolinate synthase: AKI40_1393, AKI40_0062, AKI40_3005.
- (2S,4S)-4-Hydroxy-2,3,4,5-tetrahydrodipicolinate => 2,3,4,5-Tetrahydrodipicolinate. 2,3,4,5-Tetrahydrodipicolinate + NAD+ + H2O <=> (2S,4S)-4-Hydroxy-2,3,4,5-tetrahydrodipicolinate + NADH + H+ (R04198, EC 1.17.1.8). Catalysed by 4-hydroxy-tetrahydrodipicolinate reductase: dapB (AKI40_4240).
- (2S,4S)-4-Hydroxy-2,3,4,5-tetrahydrodipicolinate => 2,3,4,5-Tetrahydrodipicolinate. 2,3,4,5-Tetrahydrodipicolinate + NADP+ + H2O <=> (2S,4S)-4-Hydroxy-2,3,4,5-tetrahydrodipicolinate + NADPH + H+ (R04199, EC 1.17.1.8). Catalysed by 4-hydroxy-tetrahydrodipicolinate reductase: dapB.
- Tabtoxinine-beta-lactam => N1-Acetyl-tabtoxinine-beta-lactam. Acetyl-CoA + Tabtoxinine-beta-lactam <=> CoA + N1-Acetyl-tabtoxinine-beta-lactam (R10893, EC 2.3.1.-). Catalysed by acetyltransferase: AKI40_4737.

## Other genes on the map
- AKI40_0375: Aspartate-semialdehyde dehydrogenase Asd [K00133; EC 1.2.1.11]

## Compounds on the reference map, across all species
S-Adenosyl-L-methionine; Pyruvate; L-Aspartate; Sulfate; L-Arginine; L-Serine; L-Tyrosine; L-Threonine; Adenylyl sulfate; L-Aspartate 4-semialdehyde; Isonocardicin A; 3-(4-Hydroxyphenyl)pyruvate; Nocardicin E; Nocardicin A; 4-Phospho-L-aspartate; (S)-4-Hydroxymandelate; 4-Hydroxyphenylglyoxylate; 2,3,4,5-Tetrahydrodipicolinate; N-Acetyl-L-2-amino-6-oxopimelate; L-4-Hydroxyphenylglycine; SQ 26180; Nocardicin C; Isonocardicin C; Nocardicin G; (2S,4S)-4-Hydroxy-2,3,4,5-tetrahydrodipicolinate; C20911; C20912; C20913; C20914; C20915; C20916; Tabtoxin; Tabtoxinine-beta-lactam; Isotabtoxin; Tabtoxinine-delta-lactam; N1-Acetyl-tabtoxinine-beta-lactam; Sulfazecin; MM 42842; 3alpha-Hydroxy-3-aminoacylmonobactamic acid

This pathway is Monobactam biosynthesis - Enterobacter sp. FY-07.
KEGG pathway enf00261
Class: Metabolism > Biosynthesis of other secondary metabolites

Monobactams are beta-lactam antibiotics containing a monocyclic beta-lactam nucleus, which is structurally different from penicillin and cephalosporin core structures with another fused ring. This diagram shows biosynthesis of nocardicin A, a naturally occurring monobactam, via the pentapeptide formed by condensation of L-4-hydroxyphenylglycine (L-pHPG), L-arginine and L-serine. Other naturally occurring monobactams are also shown but the biosynthetic pathway is not yet fully characterized. Sulfazecin and other 3-aminomonobactamic acid derivatives are derived from serine or threonine, and tabtoxinine-beta-lactam is a phytotoxin. Aztreonam, a synthetic monobactam originally isolated as SQ 26,180 from Chromobacterium violaceum, is the first clinically used monobactam.

## Related pathways
- Alanine, aspartate and glutamate metabolism; Glycine, serine and threonine metabolism; Lysine biosynthesis; Phenylalanine, tyrosine and tryptophan biosynthesis
